DUMP biosynthesis in Sutterella megalosphaeroides

Class: Pyrimidine metabolism. Proteins placed by automatic annotation (unreviewed entries).

Sub-pathway: dUMP from dCTP (dUTP route)
Step 2 of 2: dUTP diphosphatase (EC 3.6.1.23). Genes: dut (SUTMEG_05710, A0A2Z6I9U4)
  dUTP + H2O = dUMP + diphosphate + H(+) [RHEA:10248]
